# Adissp
Organism: Mus musculus (translated from human by orthology)
Evidence: text mining, prediction, high-throughput screens or automatic expansion of pathway diagrams; not curated as such by hand
Identifier: Q9D1K7
Protein name: Adipose-secreted signaling protein

Text-mined or predicted regulation:
Transcription factors without a cited paper, each regulates transcription of Adissp: Ctcf, E2f1, E2f4, Egr1, Ets1, Hnf4a, Mitf, Tfap2c [PAZAR, DoRothEA confidence D]; Fos [JASPAR, PAZAR, DoRothEA confidence C]